AGORA2 Acinetobacter junii CIP 64 5: Beta-alanine metabolism
Organism: Acinetobacter junii CIP 64 5
9 reactions and 14 genes.

- trimethylenediaminium + H2O + O2 → beta-Aminopropion aldehyde + Hydrogen peroxide + Ammonium in the cytosol. 1, 3-Diaminopropane:Oxygen Oxidoreductase (Deaminating), encoded by WP_026057365.1.
- beta-Aminopropion aldehyde + H2O + NAD+ → beta-alanine + 2 H+ + NADH in the cytosol. Beta-Aminopropion Aldehyde:NAD+ Oxidoreductase, encoded by F948_RS02205 or WP_004961979.1 or F948_RS11005 or F948_RS07035.
- beta-Alanopine + H2O + NAD+ ⇌ beta-alanine + H+ + NADH + Pyruvate in the cytosol. N-(D-1-carboxyethyl)-beta-alanine:NAD+ oxidoreductase(beta-alanine-forming), encoded by F948_RS01435.
- Alanopine + H2O + NAD+ ⇌ L-alanine + H+ + NADH + Pyruvate in the cytosol. 2,2-iminodipropanoate:NAD+ oxidoreductase (L-alanine-forming), encoded by WP_004912291.1.
- 3-hydroxypropanoyl-CoA(4-) + H2O → 3-hydroxypropionate + CoA + H+ in the cytosol. 3-Hydroxyisobutyryl-Coenzyme A Hydrolase (EC 3.1.2.4), encoded by F948_RS15475 or F948_RS07485.
- 4-Aminobutanal + H2O + NAD+ → 4-Aminobutanoate + 2 H+ + NADH in the cytosol. Aminobutyraldehyde Dehydrogenase (EC 1.2.1.-, 1.2.1.19, 1.2.1.3), encoded by (F948_RS07035 or F948_RS11005 or WP_004961979.1 or F948_RS02205) or (asd or F948_RS01295).
- 4-Aminobutanal + H2O + NADP+ ⇌ 4-Aminobutanoate + 2 H+ + NADPH in the cytosol. 4-Aminobutyraldehyde:nad[c]+ oxidoreductase (EC 1.2.1.3), encoded by F948_RS02205 or F948_RS11005 or F948_RS07035 or WP_004961979.1.
- L-aspartate + H+ → beta-alanine + CO2 in the cytosol. Aspartate 1-Decarboxylase (EC 4.1.1.11, 4.1.1.15), encoded by 1217664.3.743.peg.
- beta-Alanyl-CoA ⇌ H+ + Ammonium + acryloyl-CoA(4-) in the cytosol. beta-Alanyl-CoA cmmonia-lyase, encoded by WP_004957372.1 or F948_RS00405.

Genes: WP_026057365.1, WP_004912291.1, F948_RS15475, F948_RS07485, F948_RS07035, F948_RS11005, WP_004961979.1, F948_RS02205, asd, F948_RS01295, 1217664.3.743.peg, WP_004957372.1, F948_RS00405, F948_RS01435